Pathway: Arginine and proline metabolism - Subdoligranulum variabile
KEGG pathway svj00330
Organism: Subdoligranulum variabile (Prokaryotes > Bacteria > Clostridia > Subdoligranulum)
Derived from the reference map by orthology, which does not show that the pathway is active here.
Class: Metabolism > Amino acid metabolism

Proline biosynthesis, glutamate => proline (module M00015, complete in this genome)
Step 1: L-Glutamate => L-Glutamyl 5-phosphate. ATP + L-Glutamate <=> ADP + L-Glutamyl 5-phosphate (R00239, EC 2.7.2.11). Catalysed by glutamate 5-kinase: proB (NQ490_02505).
Step 2: L-Glutamyl 5-phosphate => L-Glutamate 5-semialdehyde. L-Glutamate 5-semialdehyde + Orthophosphate + NADP+ <=> L-Glutamyl 5-phosphate + NADPH + H+ (R03313, EC 1.2.1.41). Catalysed by glutamate-5-semialdehyde dehydrogenase: NQ490_02510.
Step 3: L-Glutamate 5-semialdehyde <=> (S)-1-Pyrroline-5-carboxylate. L-Glutamate 5-semialdehyde <=> (S)-1-Pyrroline-5-carboxylate + H2O (R03314). Non-enzymatic.
Step 4: (S)-1-Pyrroline-5-carboxylate <=> L-Proline. L-Proline + NADP+ <=> (S)-1-Pyrroline-5-carboxylate + NADPH + H+ (R01251, EC 1.5.1.2). Catalysed by pyrroline-5-carboxylate reductase: proC (NQ490_02500).

Polyamine biosynthesis, arginine => agmatine => putrescine => spermidine (module M00133, partly present)
Step 1: L-Arginine => Agmatine. L-Arginine <=> Agmatine + CO2 (R00566, EC 4.1.1.19). Catalysed by arginine decarboxylase: NQ490_06315.
Step 2: Agmatine => Putrescine. Agmatine + H2O <=> Putrescine + Urea (R01157, EC 3.5.3.11). Catalysed by agmatinase: speB (NQ490_06305).
Step 3: New starting compound: S-Adenosyl-L-methionine => S-Adenosylmethioninamine. Reaction R00178. No gene is listed for this step.
Step 4: S-Adenosylmethioninamine + Putrescine => Spermidine. S-Adenosylmethioninamine + Putrescine <=> 5'-Methylthioadenosine + Spermidine (R01920, EC 2.5.1.16). Catalysed by spermidine synthase: speE (NQ490_06310).

Further reactions
* N4-Acetylaminobutanal => 4-Acetamidobutanoate. N4-Acetylaminobutanal + NAD+ + H2O <=> 4-Acetamidobutanoate + NADH + H+ (R05050, EC 1.2.1.3). Catalysed by aldehyde dehydrogenase (NAD+): NQ490_04925.
* (S)-1-Pyrroline-5-carboxylate <=> L-Proline. L-Proline + NAD+ <=> (S)-1-Pyrroline-5-carboxylate + NADH + H+ (R01248, EC 1.5.1.2). Catalysed by pyrroline-5-carboxylate reductase: proC.
* 4-Aminobutyraldehyde => 4-Aminobutanoate. 4-Aminobutyraldehyde + NADP+ + H2O <=> 4-Aminobutanoate + NADPH + H+ (R01986, EC 1.2.1.3). Catalysed by aldehyde dehydrogenase (NAD+): NQ490_04925.
* 4-Aminobutyraldehyde => 4-Aminobutanoate. 4-Aminobutyraldehyde + NAD+ + H2O <=> 4-Aminobutanoate + NADH + H+ (R02549, EC 1.2.1.3). Catalysed by aldehyde dehydrogenase (NAD+): NQ490_04925.
* Agmatine => N1-[(S)-3-amino-3-carboxypropyl]agmatine. N1-[(S)-3-amino-3-carboxypropyl]agmatine + NADP+ + H2O <=> Agmatine + L-Aspartate 4-semialdehyde + NADPH + H+ (R13291, EC 1.5.1.55). Catalysed by carboxyaminopropylagmatine dehydrogenase: NQ490_06300.
* N1-[(S)-3-amino-3-carboxypropyl]agmatine => N1-(3-Aminopropyl)agmatine. N1-[(S)-3-amino-3-carboxypropyl]agmatine <=> N1-(3-Aminopropyl)agmatine + CO2 (R13284, EC 4.1.1.127). Catalysed by carboxyaminopropylagmatine decarboxylase: NQ490_06295.
* L-1-Pyrroline-3-hydroxy-5-carboxylate => Hydroxyproline. Hydroxyproline + NAD+ <=> L-1-Pyrroline-3-hydroxy-5-carboxylate + NADH + H+ (R03291, EC 1.5.1.2). Catalysed by pyrroline-5-carboxylate reductase: proC.
* L-1-Pyrroline-3-hydroxy-5-carboxylate => Hydroxyproline. Hydroxyproline + NADP+ <=> L-1-Pyrroline-3-hydroxy-5-carboxylate + NADPH + H+ (R03293, EC 1.5.1.2). Catalysed by pyrroline-5-carboxylate reductase: proC.
* L-erythro-4-Hydroxyglutamate => (4R)-4-Hydroxy-2-oxoglutarate. L-erythro-4-Hydroxyglutamate + 2-Oxoglutarate <=> (4R)-4-Hydroxy-2-oxoglutarate + L-Glutamate (R05052, EC 2.6.1.1). Catalysed by aspartate aminotransferase: NQ490_07390.

Modules complete in this genome
* Proline biosynthesis, glutamate => proline (M00015)
